EMBL GEMs Prevotella oryzae DSM 17970, a genome-scale metabolic model of Prevotella oryzae DSM 17970: subsystems with one or two reactions
The model file names no subsystems; reactions are grouped by the subsystem or pathway that their identifiers have in BiGG, VMH, KEGG or MetaCyc, so a group may be only a fragment of its pathway.

- 2-Oxoglutarate + H+ + Isochorismate => 2-Succinyl-6-hydroxy-2,4-cyclohexadiene-1-carboxylate + CO2 + Pyruvate in the cytosol. 2 succinyl 6 hydroxy 2 4 cyclohexadiene 1 carboxylate synthase (EC 2.2.1.9, 2.5.1.64, 4.1.1.71), encoded by WP_036876202.1.
Subsystem: Ubiquinone and other terpenoid-quinone biosynthesis

- (R)-3-Hydroxydecanoyl-[acyl-carrier protein] + CoA <=> Acyl carrier protein + (R)-Hydroxydecanoyl-CoA in the cytosol. 3 Hydroxyacyl ACPCoA Transacylase, no gene assigned.
- 3-Oxodecanoyl-CoA + H+ + NADPH <=> NADP+ + (R)-Hydroxydecanoyl-CoA in the cytosol. 3R  3 Hydroxyacyl CoANADP oxidoreductase (EC 1.1.1.36), no gene assigned.
Subsystem: PHAs Metabolism

- 2 H2O + Alpha-L-Arabinan (3 subunits) => 3 L-Arabinose in the extracellular space. Alpha-N-arabinofuranosidase, encoded by WP_036877272.1.
- ATP + D-Ribulose => ADP + H+ + D-Ribulose 5-phosphate in the cytosol. RBK Dr (EC 2.7.1.16, 2.7.1.47), no gene assigned.
Subsystem: Pentose and glucuronate interconversions

- Acetyl-CoA + Decanoyl CoA <=> 3-Oxododecanoyl-CoA + CoA in the cytosol. Acetyl CoA C acyltransferase  decanoyl CoA (EC 2.3.1.16), no gene assigned.
- NAD+ + Decanoyl CoA <=> Trans-Dec-2-enoyl-CoA + H+ + NADH in the cytosol. Acyl CoA dehydrogenase  decanoyl CoA (EC 1.1.1, 1.3.99.3), encoded by WP_036878345.1.
Subsystem: Lipids

- Crotonoyl-CoA + H+ + NADH => Butanoyl-CoA + NAD+ in the cytosol. Acyl-CoA dehydrogenase (butanoyl-CoA) (EC 1.3.99.2), encoded by WP_036878345.1.
- H+ + Trans-Hex-2-enoyl-CoA + NADH => Hexanoyl-CoA (n-C6:0CoA) + NAD+ in the cytosol. Acyl-CoA dehydrogenase (hexanoyl-CoA) (EC 1.3.1.44), encoded by WP_036878345.1.
Subsystem: Fatty Acid Degradation

- ATP + CoA + Propionate (n-C3:0) => AMP + Propanoyl-CoA + Diphosphate in the cytosol. Acetyl-CoA synthase (propionate) (EC 6.2.1.17), encoded by WP_036878829.1.
- ATP + Bicarbonate + Propanoyl-CoA => ADP + H+ + (S)-Methylmalonyl-CoA + Phosphate in the cytosol. Propionyl-CoA carboxylase (EC 6.4.1.3), encoded by WP_036877128.1 and WP_036877865.1.
Subsystem: Propanoate metabolism

- DAMP + DATP <=> 2 DADP in the cytosol. Adenylate kinase (d form), encoded by WP_036878521.1.
- CMP + CTP <=> 2 CDP in the cytosol. Adenylate kinase, no gene assigned.
Subsystem: Nucleotides

- 5-amino-1-(5-phospho-D-ribosyl)imidazole + CO2 <=> 5-amino-1-(5-phospho-D-ribosyl)imidazole-4-carboxylate + H+ in the cytosol. Phosphoribosylaminoimidazole carboxylase (EC 4.1.1.21), encoded by WP_036879443.1.
Subsystem: IMP Biosynthesis

- H2O + NAD+ + Indole 3 acetaldehyde => 2 H+ + NADH + Indole 3 acetate in the cytosol. Aldehyde dehydrogenase (indole-3-acetaldehyde, NAD) (EC 1.2.1.3), no gene assigned.
Subsystem: Tryptophan metabolism

- Chorismate + Ammonium => Anthranilate + H+ + H2O + Pyruvate in the cytosol. Anthranilate synthase 2 (EC 4.1.3.27), encoded by WP_036876550.1 and WP_036880532.1.
Subsystem: Phenylalanine, tyrosine and tryptophan biosynthesis

- L-Arabinose + H+ + NADPH <=> NADP+ + L Arabinitol in the cytosol. Arabinose reductase (EC 1.1.1.2, 1.1.1.21), encoded by WP_036877796.1.
- 3 H2O + Alpha L Arabinan => 3 L-Arabinose in the extracellular space. Alpha N arabinofuranosidase, encoded by WP_036877570.1 or WP_084608640.1.
Subsystem: Carbohydrates and related molecules

- H2O + Cellobiose => 2 D-Glucose in the cytosol. Beta-glucosidase (EC 3.2.1.74), encoded by WP_036876558.1 or WP_036879024.1.
- H2O + Maltose => 2 D-Glucose in the cytosol. Alpha glucosidase (EC 3.2.1.20), encoded by WP_036881126.1 or WP_084608520.1.
Subsystem: Starch and sucrose metabolism

- NAD+ + Benzyl alcohol <=> H+ + NADH + Benzaldehyde in the cytosol. Benzyl alcohol dehydrogenase (EC 1.1.1.90), no gene assigned.
- H2O + NAD+ + Benzaldehyde => 2 H+ + NADH + Benzoate in the cytosol. Benzaldehyde dehydrogenase (EC 1.2.1.29), no gene assigned.
Subsystem: Aromatic Compound degradation

- 2 H2O + Cellulose (n=6 repeating units) => 3 Cellobiose in the cytosol. Celluase, no gene assigned.
Subsystem: Cellulose Metabolism

- H2O + Choline sulfate => Choline + H+ + Sulfate in the cytosol. CHOLINE-SULFATASE-RXN (EC 3.1.6.6), encoded by WP_036878426.1.
Subsystem: Alternate Carbon and Nitrogen source, Amines and Polyamines Metabolism

- 4 H+ [cytosol] + 0.5 O2 [cytosol] + Menaquinol 7 [cytosol] => H2O [cytosol] + 4 H+ [extracellular space] + Menaquinone 7 [cytosol]. Menauinol oxidase  72 protons, no gene assigned.
- H+ + NADH + Menaquinone 7 => NAD+ + Menaquinol 7 in the cytosol. NADH dehydrogenase  Menaquinone 7  no proton, encoded by WP_036876124.1.
Subsystem: Membrane bioenergetics

- ATP + Deoxyadenosine => ADP + DAMP + H+ in the cytosol. Deoxyadenosine kinase (EC 2.7.1.76), no gene assigned.
- ATP + Deoxyguanosine => ADP + DGMP + H+ in the cytosol. Deoxyguanosine kinase (EC 2.7.1.113, 2.7.1.145, 2.7.1.74), no gene assigned.
Subsystem: Purine metabolism

- Dihydroneopterin => Glycolaldehyde + 2 Amino 4 hydroxy 6 hydroxymethyl 7 8 dihydropteridine in the cytosol. Dihydroneopterin aldolase, encoded by WP_036880363.1.
Subsystem: Folate biosynthesis

- ATP + CoA + Hexadecanoate (n-C16:0) => AMP + Palmitoyl-CoA (n-C16:0CoA) + Diphosphate in the cytosol. Fatty acid  CoA ligase  hexadecanoate (EC 6.2.1.3), encoded by WP_036878959.1.
Subsystem: Fatty acid activation

- NADP+ + Reduced ferredoxin <=> H+ + NADPH + Oxidized ferredoxin in the cytosol. FRDO (EC 1.18.1.2), encoded by WP_036879602.1 and WP_036879605.1.
Subsystem: Respiratory chain

- 3 H2O + Beta-1,3/1,4-glucan (Barley, n=4, Glc beta1->3,4 Glc) => 4 D-Glucose in the cytosol. Glucan hydrolysis by beta-1,4- and beta-1,3 glucosidase, encoded by WP_036876558.1 or WP_036879024.1 or WP_036880871.1.
- 5 H2O + Beta-1,3/1,4-glucan (Barley, n=6, Glc beta1->3,4 Glc) => 6 D-Glucose in the cytosol. Glucan hydrolysis by beta-1,4- and beta-1,3 glucosidase, encoded by WP_036876558.1 or WP_036879024.1 or WP_036880871.1.
Subsystem: Glucan Metabolism

- ATP + (R)-Glycerate => 3-Phospho-D-glycerate + ADP + H+ in the cytosol. Glycerate kinase (EC 2.7.1.31), encoded by WP_036877707.1.
Subsystem: Glyoxylate Metabolism

- 1124 H2O + Glycogen (n=1500 repeat units) (glc alpha 1,4/6 glc) => 750 D-Glucose + 375 Maltose in the extracellular space. Glycogen hydrolysis by samylases, encoded by WP_036880199.1.
Subsystem: Glycogen Metabolism

- 2 Reduced glutathione + Hydrogen peroxide => Oxidized glutathione + 2 H2O in the cytosol. Glutathione peridoxase (EC 1.11.1.9), encoded by WP_036876271.1 or WP_036877041.1.
Subsystem: Glutathione metabolism

- 2 H+ + NADH + Hydroxylamine => H2O + NAD+ + Ammonium in the cytosol. Hydroxylamine reductase (EC 1.7.99.1), encoded by WP_036876846.1.
Subsystem: Nitrite metabolism

- H2O + Laminaribiose => 2 D-Glucose in the cytosol. Laminaribiase, encoded by WP_036876558.1 or WP_036879024.1.
- 14 H2O + Laminarin (n=30 repeat units, beta -1,3 glc) => 15 Laminaribiose in the extracellular space. Laminarinase (extracellular), encoded by WP_036880871.1.
Subsystem: Laminarine Metabolism

- D-Glucose 6-phosphate => 1D-myo-Inositol 1-phosphate in the cytosol. Myo Inositol 1 phosphate synthase (EC 5.5.1.4), encoded by WP_036876400.1.
Subsystem: Inositol phosphate metabolism

- H+ + 5,10-Methylenetetrahydrofolate + 2 NADH + Ferredoxin (oxidized form 4:2) <=> 5-Methyltetrahydrofolate + 2 NAD+ + Ferredoxin (reduced form 4:2) in the cytosol. 5,10-methylenetetrahydrofolate reductase (Ferredoxin) Electron bifurcating, no gene assigned.
Subsystem: Wood Ljungadhl Pathway

- H+ + Nicotinate + 5-Phospho-alpha-D-ribose 1-diphosphate => Nicotinate D-ribonucleotide + Diphosphate in the cytosol. NAPRTase (EC 2.4.2.11), encoded by WP_036880308.1.
Subsystem: Nicotinate and nicotinamide metabolism

- ATP + H2O => ADP + H+ + Phosphate in the cytosol. Nucleoside-triphosphatase (ATP) (EC 3.6.4.9), encoded by WP_036875882.1 or WP_036876077.1 or WP_084608629.1.
- ATP + H2O => ADP + H+ + Phosphate in the cytosol. ATP maintenance requirement (EC 3.6.1.15, 3.6.1.3, 3.6.1.5), spontaneous (no gene).
Subsystem: Biomass and maintenance functions

- 5 H+ + Nitrite + 2 Ferredoxin (reduced form 4:2) => H2O + 2 Ferredoxin (oxidized form 4:2) + Hydroxylamine in the cytosol. Nitrite Reductase (hydroxylamine forming), no gene assigned.
Subsystem: Nitrate Reduction Pathway

- (S)-3-Methyl-2-oxopentanoate + CoA + NAD+ => CO2 + NADH + 2-Methylbutanoyl-CoA in the cytosol. 2-oxoisovalerate dehydrogenase (acylating; 3-methyl-2-oxopentanoate) (EC 1.2.1.25), no gene assigned.
Subsystem: Valine, leucine and isoleucine degradation

- 2-Oxoglutarate + CoA + H+ + Oxidized ferredoxin => CO2 + Succinyl-CoA + Reduced ferredoxin in the cytosol. 2-oxoglutarate synthase (rev) (EC 1.2.7.3), no gene assigned.
- ATP + Bicarbonate + Pyruvate => ADP + H+ + Oxaloacetate + Phosphate in the cytosol. Pyruvate carboxylase (EC 6.4.1.1), encoded by WP_036877127.1.
Subsystem: TCA cycle

- H+ + Oxalate => CO2 + Formate in the cytosol. Oxalate decarboxylase (EC 4.1.1.2), encoded by WP_036877467.1.
Subsystem: Photorespiration/Glyoxylate Degredation

- ATP + Diphosphate => ADP + Inorganic triphosphate in the cytosol. Polyphosphate kinase, no gene assigned.
Subsystem: Respiration

- D-4'-Phosphopantothenate + CTP + L-Cysteine => N-((R)-4-Phosphopantothenoyl)-L-cysteine + CDP + H+ + Phosphate in the cytosol. Phosphopantothenate-cysteine ligase (EC 6.3.2.5), encoded by WP_036877344.1.
Subsystem: Vitamins and Cofactor Biosynthesis

- H2O + Raffinose => D-Fructose + Melibiose in the cytosol. Raffinose hydrolyzing enzyme (EC 3.2.1.26), encoded by WP_036876540.1.
Subsystem: Raffinose Metabolism

- NADH + 2 Rubredoxin oxidized => H+ + NAD+ + 2 Rubredoxin reduced in the cytosol. Rubredoxin oxidoreductase, encoded by WP_036878361.1 and WP_084608601.1.
- 4 H+ + O2 + 4 Rubredoxin reduced => 2 H2O + 4 Rubredoxin oxidized in the cytosol. Rubredoxin oxygen reductase, encoded by WP_036879152.1 and WP_084608601.1.
Subsystem: Energy Metabolism

- H+ [extracellular space] + D-Sorbitol [extracellular space] => H+ [cytosol] + D-Sorbitol [cytosol]. D sorbitol transport in via proton symport, encoded by WP_036876559.1.
Subsystem: Secondary transporters

- Isochorismate + Succinic semialdehyde => 2-Succinyl-6-hydroxy-2,4-cyclohexadiene-1-carboxylate + Pyruvate in the cytosol. SHCHCS, no gene assigned.
Subsystem: Cofactor Metabolism

- D-Fructose 6-phosphate + UDPglucose => H+ + Sucrose 6-phosphate + UDP in the cytosol. Sucrose phosphate synthase (EC 2.4.1.14), encoded by WP_036876787.1.
Subsystem: Glycogen and sucrose metabolism

- Pyruvate + L-Serine <=> L-Alanine + Hydroxypyruvate in the cytosol. Serine-pyruvate aminotransferase (EC 2.6.1.51), no gene assigned.
Subsystem: Alanine, aspartate and glutamate metabolism

- DTDP-L-rhamnose + NADP+ <=> DTDP-4-dehydro-6-deoxy-L-mannose + H+ + NADPH in the cytosol. DTDP-4-dehydrorhamnose reductase (EC 1.1.1.133), encoded by WP_036877933.1.
Subsystem: Lipopolysaccharide biosynthesis

- Hydrogen peroxide + Reduced thioredoxin => 2 H2O + Oxidized thioredoxin in the cytosol. Hydrogen peroxide reductase (thioredoxin) (EC 1.11.1.16), encoded by (WP_036877022.1 and WP_036880587.1) or (WP_036878433.1 and WP_036880587.1) or (WP_036880046.1 and WP_036880587.1).
Subsystem: Cofactor and Prosthetic Group Metabolism

- L-Allo-threonine => Acetaldehyde + Glycine in the cytosol. L-allo-Threonine Aldolase (EC 4.1.2.5), encoded by WP_036876788.1.
- L-Threonine => Acetaldehyde + Glycine in the cytosol. Threonine aldolase (EC 4.1.2.5), encoded by WP_036876241.1 or WP_036876788.1.
Subsystem: Glycine, serine, alanine, and threonine metabolism

- H+ + NADH + O2 + Toluene => H2O + NAD+ + Benzyl alcohol in the cytosol. Toluene monooxygenase  pWW0 (EC 1.14.13, 1.14.13.), no gene assigned.
Subsystem: Aromatic Compounds Degradation, Toluene Pathway